# External stimuli response > gravity > sensing and signalling > signalling protein factor (LAZY)

Organism: Manihot esculenta
Source: MapMan bin assignment (MapMan store resource 540)

Genes assigned to this bin (7):
LOC110614170, LOC110602868, manes.04g088700, LOC110627992, LOC110627002, LOC110629409, LOC110626506

Identifier: 26.3.1.2
Parent bin: External stimuli response > gravity > sensing and signalling
